XMP biosynthesis via de novo pathway in Panthera tigris altaica

Class: Purine metabolism. Proteins placed by automatic annotation (unreviewed entries).

Sub-pathway: XMP from IMP
Step 1 of 1: IMP dehydrogenase (EC 1.1.1.205). Genes: IMPDH (A0A8C9K0Z8)
  IMP + NAD(+) + H2O = XMP + NADH + H(+) [RHEA:11708]
